Organism: Agrococcus casei LMG 22410. Proteins placed by automatic annotation (unreviewed entries).

Sub-pathway: D-fructose 6-phosphate from N-acetylneuraminate
Step 5 of 5: glucosamine-6-phosphate deaminase (EC 3.5.99.6). Genes: nagB (CZ674_11390, A0A1R4GFJ3)
  alpha-D-glucosamine 6-phosphate + H2O = beta-D-fructose 6-phosphate + NH4(+) [RHEA:12172]

Pathway: N-acetylneuraminate degradation (amino-sugar metabolism) in Agrococcus casei LMG 22410.
